Organism: Zymoseptoria tritici IPO323. Proteins placed by automatic annotation (unreviewed entries).

Other members. Genes: MYCGRDRAFT_45640 (F9XF33)

Pathway: pyridoxal 5'-phosphate salvage (cofactor metabolism) in Zymoseptoria tritici IPO323.
